Pathway: Glycerolipid metabolism - Saimiri boliviensis boliviensis (Bolivian squirrel monkey)
KEGG pathway sbq00561
Organism: Saimiri boliviensis boliviensis (Bolivian squirrel monkey) (Eukaryotes > Animals > Mammals > Primates)
Derived from the reference map by orthology, which does not show that the pathway is active here.
Class: Metabolism > Lipid metabolism

[Triacylglycerol biosynthesis (module M00089, complete in this genome)]
Step 1: sn-Glycerol 3-phosphate => 1-Acyl-sn-glycerol 3-phosphate. sn-Glycerol 3-phosphate + Acyl-CoA <=> 1-Acyl-sn-glycerol 3-phosphate + CoA (R00851, EC 2.3.1.15). Catalysed by glycerol-3-phosphate O-acyltransferase 1/2: GPAM (101032900), GPAT2 (101047963); glycerol-3-phosphate O-acyltransferase 3/4: AGPAT9 (101045541), AGPAT6 (101048406).
Step 2: 1-Acyl-sn-glycerol 3-phosphate => Phosphatidate. Phosphatidate + CoA <=> 1-Acyl-sn-glycerol 3-phosphate + Acyl-CoA (R02241, EC 2.3.1.51). Catalysed by lysophosphatidate acyltransferase: AGPAT2 (101030180), AGPAT1 (101044607); lysocardiolipin and lysophospholipid acyltransferase: LCLAT1 (101045463); lysophospholipid acyltransferase 1/2: MBOAT1 (101039905), MBOAT2 (101051704); lysophosphatidic acid acyltransferase / lysophosphatidylinositol acyltransferase: AGPAT4 (101028960), AGPAT3 (101031776); lysophosphatidiate acyltransferase: AGPAT5 (101045469).
Step 3: Phosphatidate => 1,2-Diacyl-sn-glycerol. Phosphatidate + H2O <=> 1,2-Diacyl-sn-glycerol + Orthophosphate (R02239, EC 3.1.3.4). Catalysed by phospholipid phosphatase: PPAP2A (101033570), PPAP2B (101048272), PPAP2C (101052893); phosphatidate phosphatase LPIN: LPIN2 (101032277), LPIN3 (101035510), LPIN1 (101043637); diacylglycerol diphosphate phosphatase / phosphatidate phosphatase: PPAPDC1B (101031833), PPAPDC1A (101034896).
Step 4: 1,2-Diacyl-sn-glycerol => Triacylglycerol. Triacylglycerol + CoA <=> 1,2-Diacyl-sn-glycerol + Acyl-CoA (R02251, EC 2.3.1.20). Catalysed by diacylglycerol O-acyltransferase 1: DGAT1 (101041407); diacylglycerol O-acyltransferase 2: DGAT2 (101049433); 2-acylglycerol O-acyltransferase 3: MOGAT3 (101044301).

[Acylglycerol degradation (module M00098, complete in this genome)]
Step 1: Triacylglycerol => 1,2-Diacyl-sn-glycerol. Triacylglycerol + H2O <=> 1,2-Diacyl-sn-glycerol + Fatty acid (R02250, EC 3.1.1.3). Catalysed by bile salt-stimulated lipase: CEL (101029494); patatin-like phospholipase domain-containing protein 3: PNPLA3 (101045702); pancreatic triacylglycerol lipase: PNLIP (101047741); pancreatic lipase-related protein 1: PNLIPRP1 (101047418); pancreatic lipase-related protein 2: PNLIPRP2 (101047102); pancreatic lipase-related protein 3: PNLIPRP3 (101048046); gastric triacylglycerol lipase: LIPF (101038074); patatin-like phospholipase domain-containing protein 2: PNPLA2 (101033046); hepatic triacylglycerol lipase: LIPC (101041231); endothelial lipase: LIPG (101037238).
Step 2: 1,2-Diacyl-sn-glycerol => 1-Acylglycerol. 1,2-Diacyl-sn-glycerol + H2O <=> 1-Acylglycerol + Fatty acid (R02687, EC 3.1.1.3). Catalysed by bile salt-stimulated lipase: CEL; patatin-like phospholipase domain-containing protein 3: PNPLA3; pancreatic triacylglycerol lipase: PNLIP; pancreatic lipase-related protein 1: PNLIPRP1; pancreatic lipase-related protein 2: PNLIPRP2; pancreatic lipase-related protein 3: PNLIPRP3; gastric triacylglycerol lipase: LIPF; patatin-like phospholipase domain-containing protein 2: PNPLA2; hepatic triacylglycerol lipase: LIPC; endothelial lipase: LIPG.
Step 3: 1-Acylglycerol => Glycerol. 1-Acylglycerol + H2O <=> Glycerol + Fatty acid (R01351, EC 3.1.1.23). Catalysed by acylglycerol lipase: MGLL (101037361); abhydrolase domain-containing protein 16A: ABHD16A (101027546).

[Further reactions]
* Glycerol => sn-Glycerol 3-phosphate. ATP + Glycerol <=> ADP + sn-Glycerol 3-phosphate (R00847, EC 2.7.1.30). Catalysed by glycerol kinase: GK2 (101030586), GK (101030588).
* 1-Acylglycerol => 1-Acyl-sn-glycerol 3-phosphate. ATP + 1-Acylglycerol <=> ADP + 1-Acyl-sn-glycerol 3-phosphate (R02757, EC 2.7.1.94). Catalysed by acylglycerol kinase: AGK (101027446).
* 1-Acylglycerol => 1,2-Diacyl-sn-glycerol. Acyl-CoA + 1-Acylglycerol <=> CoA + 1,2-Diacyl-sn-glycerol (R03755, EC 2.3.1.22). Catalysed by 2-acylglycerol O-acyltransferase 3: MOGAT3; 2-acylglycerol O-acyltransferase 2: MOGAT2 (101049123); 2-acylglycerol O-acyltransferase 1: MOGAT1 (101041944); DGAT1/2-independent enzyme synthesizing storage lipids: TMEM68 (101036564).
* 1,2-Diacyl-sn-glycerol => Phosphatidate. ATP + 1,2-Diacyl-sn-glycerol <=> ADP + Phosphatidate (R02240, EC 2.7.1.107). Catalysed by diacylglycerol kinase (ATP): DGKK (101038911), DGKE (101044628), DGKZ (101045285), DGKB (101045829), DGKI (101047055), DGKQ (101047917), DGKH (101052377), DGKA (101053273), DGKD (101053362), DGKG (101053945).
* Digalactosyl-diacylglycerol => 1,2-Diacyl-3-beta-D-galactosyl-sn-glycerol. Digalactosyl-diacylglycerol + H2O <=> 1,2-Diacyl-3-beta-D-galactosyl-sn-glycerol + D-Galactose (R04470, EC 3.2.1.22). Catalysed by alpha-galactosidase: GLA (101027815).
* Triacylglycerol => Fatty acid + 1,2-Diacyl-sn-glycerol. Glycerol + Fatty acid <=> Triacylglycerol (R01350, EC 3.1.1.34). Catalysed by lipoprotein lipase: LPL (101050033).
* 1-Acylglycerol => 1,2-Diacyl-sn-glycerol. 2,3-Dehydroacyl-CoA + 1-Acylglycerol <=> CoA + 1,2-Diacyl-sn-glycerol (R03756, EC 2.3.1.22). Catalysed by 2-acylglycerol O-acyltransferase 3: MOGAT3; 2-acylglycerol O-acyltransferase 2: MOGAT2; 2-acylglycerol O-acyltransferase 1: MOGAT1; DGAT1/2-independent enzyme synthesizing storage lipids: TMEM68.
* Glycerone => Glycerone phosphate. ATP + Glycerone <=> ADP + Glycerone phosphate (R01011, EC 2.7.1.29). Catalysed by triose/dihydroxyacetone kinase / FAD-AMP lyase (cyclizing): DAK (101047818).
* D-Glyceraldehyde <=> D-Glycerate. D-Glyceraldehyde + NAD+ + H2O <=> D-Glycerate + NADH + H+ (R01752, EC 1.2.1.3). Catalysed by aldehyde dehydrogenase (NAD+): ALDH16A1 (101041297), ALDH2 (101047165), ALDH1B1 (101051338), ALDH3A2 (101052360); aldehyde dehydrogenase family 9 member A1: ALDH9A1 (101041228); aldehyde dehydrogenase family 7 member A1: ALDH7A1 (101045920).
* D-Glycerate => 2-Phospho-D-glycerate. D-Glycerate + ATP <=> 2-Phospho-D-glycerate + ADP (R08572, EC 2.7.1.165). Catalysed by glycerate 2-kinase: GLYCTK (101052276).
* Glycerol <=> D-Glyceraldehyde. Glycerol + NADP+ <=> D-Glyceraldehyde + NADPH + H+ (R01041, EC 1.1.1.2). Catalysed by alcohol dehydrogenase (NADP+): AKR1A1 (101054314).

[Modules complete in this genome]
* Acylglycerol degradation (M00098)
* Triacylglycerol biosynthesis (M00089)
